MapMan bin: Solute transport > carrier-mediated transport > MFS superfamily
Species: Aquilegia oxysepala
Database: MapMan bin assignment (PLAZA 5.0)
Identifier: 24.2.2
Parent bin: Solute transport > carrier-mediated transport
Child terms with annotated genes: Solute transport > carrier-mediated transport > MFS superfamily > SP family (40); Solute transport > carrier-mediated transport > MFS superfamily > nitrate transporter (NRT2) (4); Solute transport > carrier-mediated transport > MFS superfamily > N-acetylglucosamine transporter (NGT) (1); Solute transport > carrier-mediated transport > MFS superfamily > organic anion transporter (OATP) (2); Solute transport > carrier-mediated transport > MFS superfamily > iron-regulated metal cation transporter (FPN) (2); Solute transport > carrier-mediated transport > MFS superfamily > ATP:ADP antiporter (NTT) (3); Solute transport > carrier-mediated transport > MFS superfamily > molybdate anion transporter (MOT2) (2); Solute transport > carrier-mediated transport > MFS superfamily > anion transporter (Fabaceae-N70) (12); Solute transport > carrier-mediated transport > MFS superfamily > solute transporter (UNE2) (3); Solute transport > carrier-mediated transport > MFS superfamily > DHA-1 family (7); Solute transport > carrier-mediated transport > MFS superfamily > OCT family (5); Solute transport > carrier-mediated transport > MFS superfamily > sugar transporter (SUT/SUC) (2); Solute transport > carrier-mediated transport > MFS superfamily > small solute transporter (BT1) (6); Solute transport > carrier-mediated transport > MFS superfamily > phosphate transporter (PHT1) (9); Solute transport > carrier-mediated transport > MFS superfamily > phosphate transporter (PHT4) (5); Solute transport > carrier-mediated transport > MFS superfamily > organic phosphate/glycerol-3-phosphate permease (G3P) (6); Solute transport > carrier-mediated transport > MFS superfamily > anion transporter (NRT1/PTR) (76)

Solute transport > carrier-mediated transport > MFS superfamily > SP family (40):
Aqoxy1G03472 Aqoxy1G02943 Aqoxy3G03960 Aqoxy2G02039 Aqoxy1G03225 Aqoxy2G01144 Aqoxy4G03278 Aqoxy7G01495 Aqoxy2G03164 Aqoxy4G02201 Aqoxy7G01581 Aqoxy3G04091 Aqoxy5G00576 Aqoxy6G01558 Aqoxy2G02625 Aqoxy3G02090 Aqoxy5G02449 Aqoxy1G00404 Aqoxy2G04106 Aqoxy2G03357 Aqoxy7G01656 Aqoxy6G01066 Aqoxy4G01172 Aqoxy7G03910 Aqoxy6G01065
Aqoxy1G02570 Aqoxy4G00080 Aqoxy6G01127 Aqoxy7G00491 Aqoxy4G00064 Aqoxy2G03362 Aqoxy7G00831_Aqoxy7G00832 Aqoxy2G03177 Aqoxy5G00972 Aqoxy6G01062 Aqoxy6G01061 Aqoxy2G02307 Aqoxy5G01612 Aqoxy2G03178 Aqoxy6G01068

Solute transport > carrier-mediated transport > MFS superfamily > nitrate transporter (NRT2) (4):
Aqoxy1G01167, Aqoxy3G02843, Aqoxy3G02844, Aqoxy1G01168

Solute transport > carrier-mediated transport > MFS superfamily > N-acetylglucosamine transporter (NGT) (1):
Aqoxy5G04387

Solute transport > carrier-mediated transport > MFS superfamily > organic anion transporter (OATP) (2):
Aqoxy6G00612, Aqoxy5G01949

Solute transport > carrier-mediated transport > MFS superfamily > iron-regulated metal cation transporter (FPN) (2):
Aqoxy4G02184, Aqoxy5G02944

Solute transport > carrier-mediated transport > MFS superfamily > ATP:ADP antiporter (NTT) (3):
Aqoxy1G03563, Aqoxy2G03467, Aqoxy7G01966

Solute transport > carrier-mediated transport > MFS superfamily > molybdate anion transporter (MOT2) (2):
Aqoxy6G02739, Aqoxy7G00030

Solute transport > carrier-mediated transport > MFS superfamily > anion transporter (Fabaceae-N70) (12):
Aqoxy6G02238, Aqoxy2G01694, Aqoxy3G01992, Aqoxy4G02153, Aqoxy2G00750, Aqoxy2G01693, Aqoxy3G03232, Aqoxy1G01125, Aqoxy7G03584, Aqoxy5G03329, Aqoxy1G01124, Aqoxy2G02532

Solute transport > carrier-mediated transport > MFS superfamily > solute transporter (UNE2) (3):
Aqoxy5G01694, Aqoxy6G00815, Aqoxy6G00816

Solute transport > carrier-mediated transport > MFS superfamily > DHA-1 family (7):
Aqoxy2G00186, Aqoxy2G00185, Aqoxy7G00475_Aqoxy7G00476, Aqoxy2G00179_Aqoxy2G00180_Aqoxy2G00182, Aqoxy4G02811, Aqoxy6G01941, Aqoxy5G04103

Solute transport > carrier-mediated transport > MFS superfamily > OCT family (5):
Aqoxy1G03828, Aqoxy2G04018, Aqoxy3G04190, Aqoxy5G03696, Aqoxy5G03697

Solute transport > carrier-mediated transport > MFS superfamily > sugar transporter (SUT/SUC) (2):
Aqoxy3G00705, Aqoxy5G01950

Solute transport > carrier-mediated transport > MFS superfamily > small solute transporter (BT1) (6):
Aqoxy5G00448, Aqoxy3G02003, Aqoxy2G03757, Aqoxy7G03326, Aqoxy7G02392, Aqoxy3G03171

Solute transport > carrier-mediated transport > MFS superfamily > phosphate transporter (PHT1) (9):
Aqoxy2G03636, Aqoxy6G01550, Aqoxy2G00697, Aqoxy2G00273, Aqoxy5G00237, Aqoxy5G04115, Aqoxy5G00236, Aqoxy5G00238, Aqoxy6G01526

Solute transport > carrier-mediated transport > MFS superfamily > phosphate transporter (PHT4) (5):
Aqoxy1G00715 Aqoxy1G00716 Aqoxy3G00606 Aqoxy4G02646 Aqoxy7G00286

Solute transport > carrier-mediated transport > MFS superfamily > organic phosphate/glycerol-3-phosphate permease (G3P) (6):
Aqoxy7G00750 Aqoxy5G03903 Aqoxy7G03547 Aqoxy5G03902 Aqoxy409s001 Aqoxy3G02686

Solute transport > carrier-mediated transport > MFS superfamily > anion transporter (NRT1/PTR) (76):
Aqoxy2G02369, Aqoxy7G03812, Aqoxy241s002, Aqoxy5G03067, Aqoxy4G03179, Aqoxy7G01542, Aqoxy4G00196, Aqoxy2G02527, Aqoxy2G02414, Aqoxy16s004, Aqoxy2G00989, Aqoxy5G03397, Aqoxy7G01332, Aqoxy4G01809, Aqoxy2G01338, Aqoxy52s001, Aqoxy3G03247, Aqoxy199s003, Aqoxy4G02632, Aqoxy4G02142, Aqoxy7G02141, Aqoxy1G02105, Aqoxy1G02758, Aqoxy3G00780, Aqoxy7G03714,
Aqoxy7G03813, Aqoxy1G00568, Aqoxy1G03691, Aqoxy4G02634, Aqoxy1G03689, Aqoxy1G03692, Aqoxy7G00842_Aqoxy7G00843, Aqoxy7G02140, Aqoxy3G04140_Aqoxy3G04141, Aqoxy7G01543, Aqoxy7G03715, Aqoxy3G00789, Aqoxy4G02872, Aqoxy3G00321, Aqoxy2G03716, Aqoxy7G01330, Aqoxy1G00805, Aqoxy1G02109, Aqoxy3G02470, Aqoxy6G00900, Aqoxy7G01331, Aqoxy4G02630, Aqoxy3G03262, Aqoxy1G02945, Aqoxy3G00790,
Aqoxy2G00990, Aqoxy6G00056, Aqoxy3G03250, Aqoxy1G03695, Aqoxy2G02556, Aqoxy3G03951, Aqoxy4G02629, Aqoxy4G01797, Aqoxy7G03369, Aqoxy7G02179, Aqoxy7G00680, Aqoxy6G02921, Aqoxy3G00320, Aqoxy241s001, Aqoxy3G03120, Aqoxy2G03987, Aqoxy5G00170, Aqoxy3G03251, Aqoxy1G02745, Aqoxy2G03965, Aqoxy314s001, Aqoxy27s001, Aqoxy3G03248, Aqoxy5G01846, Aqoxy1G02106,
Aqoxy1G00700
